A KEGG organism pathway
Organism: Microbacterium azadirachtae (Prokaryotes > Bacteria > Actinomycetota > Microbacterium)
Genes are placed on KEGG's reference pathway by orthology. The organism may not use every step.

Reaction sequence 1
1. Acetyl-CoA <=> Acetyl phosphate. Acetyl-CoA + Orthophosphate <=> CoA + Acetyl phosphate (R00230, EC 2.3.1.8). Catalysed by phosphate acetyltransferase: pta (NFX31_09015).
2. Acetyl phosphate <=> Acetate. ATP + Acetate <=> ADP + Acetyl phosphate (R00315, EC 2.7.2.1). Catalysed by acetate kinase: NFX31_09010.

Reaction sequence 2 (genes listed for only part of it)
1. Acetyl-CoA => Pyruvate. Reaction R01196 or R10866. No gene is listed for this step.
2. Pyruvate => Phosphoenolpyruvate. Reaction R00199 or R00206. No gene is listed for this step.
3. Phosphoenolpyruvate => Oxaloacetate. Orthophosphate + Oxaloacetate <=> H2O + Phosphoenolpyruvate + CO2 (R00345, EC 4.1.1.31). Catalysed by phosphoenolpyruvate carboxylase: NFX31_11695.
Alternative to steps 2-3: Pyruvate => Oxaloacetate. ATP + Pyruvate + HCO3- <=> ADP + Orthophosphate + Oxaloacetate (R00344, EC 6.4.1.1). Catalysed by pyruvate carboxylase: NFX31_06715.
4. Oxaloacetate => (S)-Malate. (S)-Malate + NAD+ <=> Oxaloacetate + NADH + H+ (R00342, EC 1.1.1.37). Catalysed by malate dehydrogenase: NFX31_02015.
5. (S)-Malate <=> Fumarate. (S)-Malate <=> Fumarate + H2O (R01082, EC 4.2.1.2). Catalysed by fumarate hydratase, class II: NFX31_05380.
6. Fumarate <=> Succinate. Quinone + Succinate <=> Hydroquinone + Fumarate (R02164, EC 1.3.5.1). Catalysed by succinate dehydrogenase flavoprotein subunit: NFX31_04740, sdhA (NFX31_04985); succinate dehydrogenase iron-sulfur subunit: NFX31_04980; succinate dehydrogenase cytochrome b subunit: sdhC (NFX31_04995); succinate dehydrogenase membrane anchor subunit: NFX31_04990.
7. Succinate => Succinyl-CoA. ATP + Succinate + CoA <=> ADP + Orthophosphate + Succinyl-CoA (R00405, EC 6.2.1.5). Catalysed by succinyl-CoA synthetase alpha subunit: sucD (NFX31_04265); succinyl-CoA synthetase beta subunit: sucC (NFX31_04260).
8. Succinyl-CoA => 2-Oxoglutarate. Reaction R01197. No gene is listed for this step.
9. 2-Oxoglutarate => Isocitrate. Isocitrate + NADP+ <=> 2-Oxoglutarate + CO2 + NADPH + H+ (R00267, EC 1.1.1.42). Catalysed by isocitrate dehydrogenase: NFX31_04335.
10. Isocitrate => cis-Aconitate. Isocitrate <=> cis-Aconitate + H2O (R01900, EC 4.2.1.3). Catalysed by aconitate hydratase: acnA (NFX31_09130).
11. cis-Aconitate => Citrate. Citrate <=> cis-Aconitate + H2O (R01325, EC 4.2.1.3). Catalysed by aconitate hydratase: acnA.
12. Citrate => (3S)-Citryl-CoA. Reaction R01322. No gene is listed for this step.
13. (3S)-Citryl-CoA => Oxaloacetate + Acetyl-CoA. Reaction R00354. No gene is listed for this step.

Further reactions
Acetoacetyl-CoA => Acetyl-CoA. 2 Acetyl-CoA <=> CoA + Acetoacetyl-CoA (R00238, EC 2.3.1.9). Catalysed by acetyl-CoA C-acetyltransferase: NFX31_10125.
10-Formyltetrahydrofolate => 5,10-Methenyltetrahydrofolate. 5,10-Methenyltetrahydrofolate + H2O <=> 10-Formyltetrahydrofolate + H+ (R01655, EC 3.5.4.9). Catalysed by methylenetetrahydrofolate dehydrogenase (NADP+) / methenyltetrahydrofolate cyclohydrolase: NFX31_04400.
5,10-Methenyltetrahydrofolate => 5,10-Methylenetetrahydrofolate. 5,10-Methylenetetrahydrofolate + NADP+ <=> 5,10-Methenyltetrahydrofolate + NADPH (R01220, EC 1.5.1.5). Catalysed by methylenetetrahydrofolate dehydrogenase (NADP+) / methenyltetrahydrofolate cyclohydrolase: NFX31_04400.
5,10-Methylenetetrahydrofolate => 5-Methyltetrahydrofolate. 5-Methyltetrahydrofolate + NAD+ <=> 5,10-Methylenetetrahydrofolate + NADH + H+ (R07168, EC 1.5.1.54). Catalysed by methylenetetrahydrofolate reductase (NADH): NFX31_06140.
Acetate => Acetyl-CoA. ATP + Acetate + CoA <=> AMP + Diphosphate + Acetyl-CoA (R00235, EC 6.2.1.1). Catalysed by acetyl-CoA synthetase: acs (NFX31_12915), NFX31_16655.

This pathway is Carbon fixation pathways in prokaryotes - Microbacterium azadirachtae.
KEGG pathway maza00720
Class: Metabolism > Energy metabolism

Modules complete in this genome
Phosphate acetyltransferase-acetate kinase pathway, acetyl-CoA => acetate (M00579)
